Lipoprotein biosynthesis (N-acyl transfer) in Acinetobacter beijerinckii CIP 110307

Class: Protein modification. Proteins placed by automatic annotation (unreviewed entries).

Member: apolipoprotein N-acyltransferase (EC 2.3.1.269). Genes: lnt (F933_02217, N9FNJ1)
  N-terminal S-1,2-diacyl-sn-glyceryl-L-cysteinyl-[lipoprotein] + a glycerophospholipid = N-acyl-S-1,2-diacyl-sn-glyceryl-L-cysteinyl-[lipoprotein] + a 2-acyl-sn-glycero-3-phospholipid + H(+) [RHEA:48228]
